Glutathione metabolism in Promineifilum breve (SeqCode)

Class: Sulfur metabolism. Proteins placed by automatic annotation (unreviewed entries).

Member: glutathione gamma-glutamate hydrolase (EC 3.4.19.13); gamma-glutamyltransferase (EC 2.3.2.2). Genes: CFX0092_A3657 (A0A1A9C7J4)
  glutathione + H2O = L-cysteinylglycine + L-glutamate [RHEA:28807]
  an N-terminal (5-L-glutamyl)-[peptide] + an alpha-amino acid = 5-L-glutamyl amino acid + an N-terminal L-alpha-aminoacyl-[peptide] [RHEA:23904]
  an S-substituted glutathione + H2O = an S-substituted L-cysteinylglycine + L-glutamate [RHEA:59468]
